A KEGG organism pathway
Organism: Candidatus Paraluminiphilus aquimaris (Prokaryotes > Bacteria > other Gammaproteobacteria > Paraluminiphilus)
Genes are placed on KEGG's reference pathway by orthology. The organism may not use every step.

## Reactions
* Geranoyl-CoA => 3-(4-Methylpent-3-en-1-yl)pent-2-enedioyl-CoA. ATP + Geranoyl-CoA + HCO3- <=> ADP + Orthophosphate + 3-(4-Methylpent-3-en-1-yl)pent-2-enedioyl-CoA (R03494, EC 6.4.1.5). Catalysed by geranyl-CoA carboxylase alpha subunit: E0F26_06420; geranyl-CoA carboxylase beta subunit: E0F26_06410.
* 3-(4-Methylpent-3-en-1-yl)pent-2-enedioyl-CoA => 3-Hydroxy-3-(4-methylpent-3-en-1-yl)glutaryl-CoA. 3-Hydroxy-3-(4-methylpent-3-en-1-yl)glutaryl-CoA <=> 3-(4-Methylpent-3-en-1-yl)pent-2-enedioyl-CoA + H2O (R03493, EC 4.2.1.57). Catalysed by isohexenylglutaconyl-CoA hydratase: E0F26_06415.
* 3-Hydroxy-3-(4-methylpent-3-en-1-yl)glutaryl-CoA => 7-Methyl-3-oxo-6-octenoyl-CoA. 3-Hydroxy-3-(4-methylpent-3-en-1-yl)glutaryl-CoA <=> 7-Methyl-3-oxo-6-octenoyl-CoA + Acetate (R08090, EC 4.1.3.4). Catalysed by hydroxymethylglutaryl-CoA lyase: E0F26_01835.
* 7-Methyl-3-oxo-6-octenoyl-CoA => 5-Methylhex-4-enoyl-CoA. 7-Methyl-3-oxo-6-octenoyl-CoA + CoA <=> 5-Methylhex-4-enoyl-CoA + Acetyl-CoA (R08091, EC 2.3.1.16). Catalysed by acetyl-CoA acyltransferase: E0F26_07560.
* (2E)-5-Methylhexa-2,4-dienoyl-CoA => 3-Hydroxy-5-methylhex-4-enoyl-CoA. (2E)-5-Methylhexa-2,4-dienoyl-CoA + H2O <=> 3-Hydroxy-5-methylhex-4-enoyl-CoA (R08093, EC 4.2.1.17). Catalysed by 3-hydroxyacyl-CoA dehydrogenase / enoyl-CoA hydratase / 3-hydroxybutyryl-CoA epimerase: E0F26_06935.
* 3-Hydroxy-5-methylhex-4-enoyl-CoA => 5-Methyl-3-oxo-4-hexenoyl-CoA. 3-Hydroxy-5-methylhex-4-enoyl-CoA + NAD+ <=> 5-Methyl-3-oxo-4-hexenoyl-CoA + NADH + H+ (R08094, EC 1.1.1.35). Catalysed by 3-hydroxyacyl-CoA dehydrogenase / enoyl-CoA hydratase / 3-hydroxybutyryl-CoA epimerase: E0F26_06935.
* 5-Methyl-3-oxo-4-hexenoyl-CoA => 3-Methylcrotonyl-CoA. 5-Methyl-3-oxo-4-hexenoyl-CoA + CoA <=> 3-Methylcrotonyl-CoA + Acetyl-CoA (R08095, EC 2.3.1.16). Catalysed by acetyl-CoA acyltransferase: E0F26_07560.
* cis-2-Methyl-5-isopropylhexa-2,5-dienoyl-CoA => 3-Hydroxy-2,6-dimethyl-5-methylene-heptanoyl-CoA. cis-2-Methyl-5-isopropylhexa-2,5-dienoyl-CoA + H2O <=> 3-Hydroxy-2,6-dimethyl-5-methylene-heptanoyl-CoA (R06411, EC 4.2.1.17). Catalysed by 3-hydroxyacyl-CoA dehydrogenase / enoyl-CoA hydratase / 3-hydroxybutyryl-CoA epimerase: E0F26_06935.
* trans-2-Methyl-5-isopropylhexa-2,5-dienoyl-CoA => 3-Hydroxy-2,6-dimethyl-5-methylene-heptanoyl-CoA. trans-2-Methyl-5-isopropylhexa-2,5-dienoyl-CoA + H2O <=> 3-Hydroxy-2,6-dimethyl-5-methylene-heptanoyl-CoA (R06412, EC 4.2.1.17). Catalysed by 3-hydroxyacyl-CoA dehydrogenase / enoyl-CoA hydratase / 3-hydroxybutyryl-CoA epimerase: E0F26_06935.

This pathway is Pinene, camphor and geraniol degradation - Candidatus Paraluminiphilus aquimaris.
KEGG pathway paqm00907
Class: Metabolism > Metabolism of terpenoids and polyketides
